Glycolysis in Aspergillus carbonarius ITEM 5010

Class: Carbohydrate degradation. Proteins placed by automatic annotation (unreviewed entries).

Sub-pathway: D-glyceraldehyde 3-phosphate and glycerone phosphate from D-glucose
Step 1 of 4: hexokinase (EC 2.7.1.1). Genes: ASPCADRAFT_211750 (A0A1R3R8H5), ASPCADRAFT_158250 (A0A1R3S0T9)
  a D-hexose + ATP = a D-hexose 6-phosphate + ADP + H(+) [RHEA:22740]
  D-fructose + ATP = D-fructose 6-phosphate + ADP + H(+) [RHEA:16125]
Step 2 of 4: glucose-6-phosphate isomerase (EC 5.3.1.9). Genes: pgi (ASPCADRAFT_47431, A0A1R3RPT7)
  alpha-D-glucose 6-phosphate = beta-D-fructose 6-phosphate [RHEA:11816]
Step 3 of 4: 6-phosphofructokinase (EC 2.7.1.11). Genes: ASPCADRAFT_206352 (A0A1R3RSU5)
  beta-D-fructose 6-phosphate + ATP = beta-D-fructose 1,6-bisphosphate + ADP + H(+) [RHEA:16109]
Step 4 of 4: fructose-bisphosphate aldolase (EC 4.1.2.13). Genes: ASPCADRAFT_156376 (A0A1R3R887), ASPCADRAFT_508850 (A0A1R3RF07), ASPCADRAFT_203669 (A0A1R3RZD4), ASPCADRAFT_38357 (A0A1R3S0V3)
  beta-D-fructose 1,6-bisphosphate = D-glyceraldehyde 3-phosphate + dihydroxyacetone phosphate [RHEA:14729]

Sub-pathway: D-glyceraldehyde 3-phosphate from glycerone phosphate
Step 1 of 1: triose-phosphate isomerase (EC 5.3.1.1). Genes: ASPCADRAFT_398728 (A0A1R3RF48), ASPCADRAFT_203468 (A0A1R3RZ17)
  D-glyceraldehyde 3-phosphate = dihydroxyacetone phosphate [RHEA:18585]

Sub-pathway: pyruvate from D-glyceraldehyde 3-phosphate
Step 1 of 5: glyceraldehyde-3-phosphate dehydrogenase (NAD(P)(+)) (phosphorylating) (EC 1.2.1.59). Genes: ASPCADRAFT_519060 (A0A1R3R821)
  D-glyceraldehyde 3-phosphate + phosphate + NADP(+) = (2R)-3-phospho-glyceroyl phosphate + NADPH + H(+) [RHEA:10296]
Step 1 of 5: glyceraldehyde-3-phosphate dehydrogenase (phosphorylating) (EC 1.2.1.12); glyceraldehyde-3-phosphate dehydrogenase (NAD(P)(+)) (phosphorylating) (EC 1.2.1.59). Genes: ASPCADRAFT_4795 (A0A1R3RQI7)
  D-glyceraldehyde 3-phosphate + phosphate + NAD(+) = (2R)-3-phospho-glyceroyl phosphate + NADH + H(+) [RHEA:10300]
Step 3 of 5: phosphoglycerate mutase (2,3-diphosphoglycerate-dependent) (EC 5.4.2.11); phosphoglycerate mutase (2,3-diphosphoglycerate-independent) (EC 5.4.2.12). Genes: ASPCADRAFT_206854 (A0A1R3RQC6)
  (2R)-2-phosphoglycerate = (2R)-3-phosphoglycerate [RHEA:15901]
Step 4 of 5: phosphopyruvate hydratase (EC 4.2.1.11). Genes: ASPCADRAFT_205746 (A0A1R3RR90)
  (2R)-2-phosphoglycerate = phosphoenolpyruvate + H2O [RHEA:10164]
Step 5 of 5: pyruvate kinase (EC 2.7.1.40). Genes: ASPCADRAFT_169116 (A0A1R3RNP1)
  pyruvate + ATP = phosphoenolpyruvate + ADP + H(+) [RHEA:18157]

Not placed at a step:
Other members. Genes: ASPCADRAFT_210976 (A0A1R3RAW5), ASPCADRAFT_154126 (A0A1R3RBN2), ASPCADRAFT_209404 (A0A1R3RG49), ASPCADRAFT_398168 (A0A1R3RGU6), ASPCADRAFT_506385 (A0A1R3RQM2)
